Organism: Triticum dicoccoides
Source: MapMan bin assignment (PLAZA 5.0) (part 3 of 3)

Transcriptional regulation, continued:
TRIDC5BG049760, LOC119329796, LOC119285469, LOC119276395, LOC119339823, LOC119271820, TRIDC7BG013930, TRIDC5BG051160, TRIDC5BG049910, TRIDC3BG069700, TRIDC3BG055520, LOC119337087, LOC119355894, LOC119322521, TRIDC7BG032070, LOC119276276, LOC119291671, TRIDC6AG029960, TRIDC6BG056120, TRIDC3BG078000, LOC119316926, TRIDC2BG059510, TRIDC5AG031190, LOC119326466, TRIDC3BG071140,
LOC119354830, TRIDC7AG018690, TRIDC6BG044450, LOC119279031, LOC119363102, TRIDC5AG007610, LOC119349535, LOC119341869, TRIDC1AG021390, TRIDC3AG013200, LOC119323496, TRIDC4AG030390, TRIDC1BG015350, TRIDC3BG022580, TRIDC5BG030090, TRIDC7AG011180, LOC119308262, LOC119329150, TRIDC4BG019430, TRIDC3AG057440, LOC119268791, LOC119307646, TRIDC2BG035270, TRIDC3AG061340-84922, TRIDC6AG047440,
LOC119327776, LOC119322332, TRIDC1AG042700, TRIDC3BG035880, TRIDC2AG026450, TRIDC3AG070010, LOC119275780, TRIDC4BG003610, TRIDC5BG067930, TRIDC2BG066760, TRIDC6BG045240, LOC119323443, TRIDC7AG076960, TRIDC5AG050390, LOC119267471, LOC119355390, TRIDC5AG013020, LOC119295335, LOC119287299, LOC119274111, TRIDC7AG034880, LOC119338116, LOC119287850, TRIDC1BG070630, LOC119365296,
LOC119298877, TRIDC1BG068680, TRIDC3BG052280, TRIDC3BG086720, LOC119276220, LOC119305901, TRIDC6BG046830, LOC119324188, TRIDC2AG043070, LOC119285470, LOC119326108, LOC119318092, TRIDC2AG023960, TRIDC2BG046480, LOC119338442, TRIDC3AG057660, TRIDC4BG003830, TRIDC6AG021900, TRIDC3BG064630, TRIDC5BG021190, LOC119267199, TRIDC6BG009320, TRIDC2BG080450, TRIDC5BG027590, LOC119294022,
LOC119289089, LOC119331184, TRIDC5AG013370, TRIDC3BG019010, TRIDC2AG053010, TRIDC6AG038220, LOC119330627, TRIDC7AG020520, TRIDC5BG009110, TRIDC5AG059650, LOC119281410, LOC119281697, TRIDC2AG020010, TRIDC6AG040550, TRIDC4AG010910, TRIDC7AG016070, LOC119300633, TRIDC1BG003980, TRIDC4AG009910, LOC119352149, TRIDC4AG031700, LOC119330499, TRIDC2AG017480, TRIDC7AG017550, LOC119308860,
TRIDC1AG064810, LOC119308809, TRIDC4BG055150, TRIDC2BG051860, TRIDC5BG063150, LOC119336738, TRIDC7BG044220, TRIDC2BG052300, TRIDC2BG044040, TRIDC5BG018620, LOC119368169, LOC119310025, TRIDC6AG044110, LOC119358997, LOC119336143, TRIDC1BG006450, TRIDC2AG012130, TRIDC3BG075550, TRIDC2AG056120, TRIDC3AG014490, LOC119363976, TRIDC7AG016090, LOC119329151, LOC119368871, LOC119320238,
TRIDC7AG024960, TRIDC3BG011620, LOC119302087, LOC119280085, LOC119268860, TRIDC3AG013470, TRIDC6BG060450, LOC119307985, LOC119289116, TRIDC2AG056070, TRIDC4BG044560, TRIDC3AG003890, LOC119325753, TRIDC2AG021460, LOC119301928, LOC119318446, TRIDC5AG016180, LOC119288530, LOC119288498, TRIDC5BG004350, TRIDC3AG041640, TRIDC6AG005350, TRIDC3BG077630, TRIDC2AG079520, TRIDC3BG005370,
LOC119361890, TRIDC6AG017040, TRIDC2BG059560, TRIDC1BG055500, TRIDC1BG041600, TRIDC7AG042540, LOC119368542, TRIDC3BG056180, TRIDC2BG082200, TRIDC7BG064520, LOC119353237, LOC119308859, LOC119339684, TRIDC7AG042050, TRIDC2AG060480, LOC119275964, LOC119327357, TRIDC4AG051170, TRIDC5AG024190, TRIDC6BG062820, LOC119329713, TRIDC7AG074210, TRIDC4BG034110, TRIDC7AG058890, LOC119278201,
LOC119365249, TRIDC7BG025530, LOC119268014, LOC119277692, LOC119318475, TRIDC2AG011160, LOC119301376, LOC119326647, LOC119291464, TRIDC4BG060980, TRIDC4BG014540, TRIDC1BG053060, TRIDC2BG028120, TRIDC2BG011160, TRIDC5BG063800, TRIDC1AG025810, TRIDC4AG053480, LOC119275721, TRIDC1AG045230, TRIDC1AG015830, TRIDC2AG072210, TRIDC3BG052480, TRIDC5BG053620, LOC119275326, TRIDC4AG044200,
LOC119274084, TRIDC7BG056770, LOC119287983, LOC119302602, TRIDC5BG029960, LOC119356144, TRIDC3BG087120, LOC119351994, LOC119281535, LOC119305361, TRIDC7BG010900, LOC119326398, TRIDC1BG066460, TRIDC7BG004310, TRIDC6BG003250, LOC119291654, LOC119300840, LOC119295712, LOC119367868, TRIDC3BG040640, TRIDC1BG061380, LOC119354244, TRIDC1BG047820, LOC119280330, TRIDC2AG074740,
LOC119302814, TRIDC5AG012160, TRIDC4AG033500, LOC119285570, LOC119310456, LOC119302615, LOC119337510, LOC119363536, TRIDC5AG024070, TRIDC5BG051980, LOC119365545, TRIDC7BG060320, LOC119266712, TRIDC7AG061760, TRIDC1AG046880, TRIDC3AG018980, TRIDC1BG047010, TRIDC5BG025010, TRIDC6BG056050, TRIDC7AG049660, TRIDC5BG043930, LOC119308328, TRIDC3BG016820, LOC119341895, LOC119328932,
TRIDC7AG007420, LOC119299300, LOC119363967, TRIDC4AG013740, TRIDC4AG029580, TRIDC1BG064140, LOC119286923, LOC119337430, TRIDC5AG050710, LOC119308115, LOC119307517, LOC119353219, TRIDC5BG073670, TRIDC2BG071610, LOC119284784, TRIDC1AG046230, TRIDC3BG020970, TRIDC3BG040350, TRIDC4BG062820, TRIDC1BG030910, LOC119368642, TRIDC1AG041010, TRIDC1BG007240, TRIDC3BG062610, LOC119291121,
TRIDC7BG004100, LOC119336808, TRIDC6BG046000, TRIDC7BG006960, TRIDC3AG041600, LOC119354726, TRIDC5BG022020, TRIDC5AG073410, TRIDC3AG043420, TRIDC7AG052640, TRIDC3AG043920, LOC119276856, TRIDC7AG023430, TRIDC1AG057750, TRIDC7BG050660, LOC119335616, LOC119314999, TRIDC5AG037670, TRIDC4BG055160, TRIDC2AG068320, LOC119367899, TRIDC1BG012960, TRIDC1BG036990, TRIDC2BG084350, TRIDC1BG000700,
TRIDC7AG033130, TRIDC4BG042950, LOC119356519, TRIDC7AG063090, LOC119318487, TRIDC4AG062440, TRIDC2AG045470, LOC119340844, TRIDC2AG024980, TRIDC4BG014980, TRIDC3AG049480, TRIDC3BG082140, LOC119324055, LOC119285553, TRIDC4AG007410, LOC119338426, TRIDC5AG066130, LOC119338890, LOC119341635, LOC119302573, LOC119274359, LOC119267440, TRIDC3AG075030, LOC119267142, TRIDC3AG003450,
LOC119321727, TRIDC5AG070010, TRIDC7BG040270, LOC119326252, LOC119331180, LOC119285132, TRIDC3AG046200, TRIDC5BG079710, LOC119332311, TRIDC3BG055730, LOC119287144, TRIDC7AG025850, TRIDC3AG053800, TRIDC1BG035450, TRIDC1BG069280, TRIDC1BG070540, LOC119349018, LOC119288515, TRIDC2AG000380, TRIDC3AG017440, TRIDC5AG071930, TRIDC5BG023750, TRIDC1AG054700, TRIDC7AG027150, LOC119314707,
TRIDC6BG027680, LOC119285221, TRIDC3BG042590, LOC119279490, TRIDC3AG042270, TRIDC5BG059710, LOC119288833, LOC119276609, TRIDC1AG049430, TRIDC2BG055700, LOC119317853, TRIDC3BG023500, TRIDC1AG023580, LOC119356843, TRIDC2BG023760, LOC119287683, TRIDC6BG072750, TRIDC5BG018910, LOC119288731, LOC119282689, TRIDC7AG029470, TRIDC5AG044860, LOC119363686, LOC119311243, LOC119285025,
TRIDC7BG015860, LOC119317413, TRIDC3BG017570, TRIDC1AG010550, TRIDC5BG034850, LOC119300833, LOC119300084, TRIDC6BG026510, LOC119305424, TRIDC1BG046680, LOC119266852, TRIDC6AG020600, TRIDC2BG038180, TRIDC1BG043410, LOC119328366, TRIDC7AG066650, LOC119363188, LOC119328113, TRIDC6AG041490, LOC119331653, LOC119285070, TRIDC1BG048240, LOC119317585, TRIDC1AG059740, TRIDC3BG049630,
TRIDC3AG012560, LOC119332344, LOC119340042, LOC119341985, LOC119354022, TRIDC2BG044860, TRIDC7AG020820, TRIDC7AG005700, TRIDC6BG006040, TRIDC6AG038690, TRIDC5BG063830, TRIDC5BG011700, TRIDC3AG012750, TRIDC2BG003610, TRIDC4BG030710, LOC119348875, TRIDC3BG039040, TRIDC4AG008140, LOC119312784, LOC119325162, LOC119307749, LOC119318182, LOC119329752, LOC119274633, LOC119322660,
TRIDC5BG004480, LOC119332463, LOC119311221, TRIDC3BG072930, LOC119289963, LOC119355386, TRIDC5AG052770, LOC119329491, LOC119312758, TRIDC4AG018560, LOC119291685, TRIDC2BG048830, LOC119341601, LOC119293719, TRIDC1BG008640, TRIDC5AG021570, LOC119322920, LOC119332241, TRIDC1BG006050, TRIDC1BG004980, LOC119301881, TRIDC4BG058890, LOC119331451, TRIDC3AG021410, TRIDC3AG051270,
TRIDC7BG017260, LOC119340392, LOC119286796, LOC119355056, TRIDC5BG062570, TRIDC3BG012230, TRIDC3AG016550, LOC119354607, TRIDC6AG007550, LOC119317168, LOC119331590, LOC119332655, LOC119278664, TRIDC5AG075580, LOC119330099, LOC119268995, TRIDC4AG035510, LOC119338060, TRIDC2AG052050, LOC119277727, TRIDC1AG031580, TRIDC7BG051320, TRIDC7BG066850, TRIDC5BG062520, TRIDC5AG032190,
TRIDC4BG007110, TRIDC6AG050250, LOC119330996, TRIDC2AG057430, TRIDC1AG033140, LOC119298837, TRIDC3AG020890, LOC119284761, TRIDC1BG054070, LOC119274889, TRIDC5BG025740, TRIDC2AG035320, TRIDC5BG040970, LOC119319377, TRIDC2AG052670, LOC119337727, LOC119288982, TRIDC6AG055790, TRIDC1AG051320, TRIDC2AG008180, LOC119332507, LOC119269707, TRIDC3BG027140, TRIDC4AG028110, TRIDC6AG020190,
TRIDC2BG063430, TRIDC2AG019230, LOC119366032, LOC119335919, TRIDC7AG016790, TRIDC4AG047140, TRIDC6BG055420, TRIDC6AG026220, TRIDC6BG036210, TRIDC7BG045120, LOC119315162, LOC119323036, LOC119318023, TRIDC7AG023190, TRIDC4AG033000, TRIDC5BG055240, TRIDC3AG006290, TRIDC5AG002640, TRIDC3BG030660, TRIDC4BG034040, TRIDC3AG036510, TRIDC5BG048900, TRIDC3BG079920, TRIDC2AG052980, LOC119364262,
TRIDC6AG044000, LOC119310484, LOC119349284, LOC119311147, LOC119302671, TRIDC2BG017750, LOC119309340, LOC119284929, TRIDC3AG066490, LOC119325642, TRIDC3BG028890, TRIDC4AG057590, TRIDC2AG000610, TRIDC7BG049140, LOC119282520, LOC119330995, LOC119286414, TRIDC2AG030810, TRIDC5BG011360, TRIDC5AG073450, LOC119324356, TRIDC5AG071610, LOC119302202, LOC119317186, TRIDC1BG032080,
LOC119269088, TRIDC4AG062370, LOC119326794, LOC119332491, LOC119316606, TRIDC5AG004160, LOC119306283, LOC119267843, TRIDC6AG033120, LOC119339765, LOC119330900, LOC119338472, LOC119296362, TRIDC4BG054730, TRIDC4AG020270, TRIDC1AG061640, TRIDC7BG033010, LOC119301727, LOC119308203, TRIDC7BG035210, TRIDC7AG031530, LOC119354024, LOC119294054, TRIDC6BG001480, LOC119276793,
LOC119322303, TRIDC6BG059300, LOC119289154, TRIDC2BG023940, LOC119326263, LOC119363597, TRIDC6BG060240, TRIDC2BG030960, LOC119299007, TRIDC3AG051370, LOC119297753, TRIDC6BG002050, LOC119337162, LOC119341385, TRIDC1AG020920, TRIDC4AG037060, LOC119268537, TRIDC6BG036960, LOC119286440, LOC119315248, LOC119355981, TRIDC1AG056620, LOC119341010, TRIDC3BG059490, LOC119348674,
TRIDC3AG013430, LOC119297797, LOC119304363, TRIDC1BG071350, LOC119276625, LOC119319476, TRIDC2AG008100, LOC119307482, TRIDC2AG006960, LOC119269496, TRIDC5BG013820, LOC119307006, LOC119355062, LOC119325325, TRIDC4AG061060, TRIDC2BG047910, LOC119311762, TRIDC5AG051630, TRIDC6AG021720, TRIDC1AG060980, TRIDC6BG015200, LOC119327415, LOC119324969, TRIDC6BG052290, TRIDC4BG009300,
LOC119268831, TRIDC5BG032750, LOC119317267, LOC119334226, TRIDC6BG002060, TRIDC1BG070470, LOC119285641, TRIDC5BG010230, TRIDC6AG038230, LOC119268243, LOC119368841, TRIDC5AG012440, LOC119334439, TRIDC4AG044940, TRIDC2BG056800, TRIDC1AG029280, TRIDC2AG001130, LOC119301730, LOC119303335, LOC119276991, LOC119330159, LOC119309690, TRIDC6AG036880, TRIDC3AG006200, LOC119301639,
LOC119316246, TRIDC6AG047090, TRIDC5AG020080, TRIDC6BG058780, TRIDC4BG050990, TRIDC5BG045910, LOC119335552, TRIDC1AG042470, TRIDC4BG036590, LOC119281189, TRIDC3BG039940, TRIDC7BG040550, TRIDC4BG062710, LOC119286493, LOC119287570, LOC119288805, LOC119341775, TRIDC3AG041540, LOC119363485, TRIDC5BG027060, LOC119317401, LOC119292946, LOC119295337, LOC119326730, TRIDC4AG018620,
LOC119292294, TRIDC6AG031460, TRIDC3BG026280, LOC119311992, LOC119280383, TRIDC6BG034800, LOC119311448, LOC119357036, TRIDC3BG017660, LOC119359528, LOC119276437, TRIDC2BG013800, TRIDC3AG049900, TRIDC3AG043150, TRIDC3BG041230, LOC119303755, TRIDC4AG001760, LOC119338356, TRIDC1AG049580, TRIDC3AG006490, LOC119328047, LOC119293507, LOC119301529, LOC119359758, TRIDC1BG003090,
LOC119353150, LOC119324607, TRIDC5BG035270, TRIDC5AG071710, TRIDC4BG042180, LOC119365207, LOC119359214, TRIDC1BG036000, TRIDC2AG080920, TRIDC5BG081800, LOC119292849, TRIDC2AG011800, TRIDC1AG049700, LOC119359779, LOC119344590, TRIDC4BG057710, TRIDC1BG044940, LOC119354623, TRIDC5AG063230, TRIDC2BG014870, TRIDC3BG038310, LOC119269348, TRIDC3AG036720, LOC119281835, LOC119355245,
TRIDC6BG057040, LOC119356695, LOC119278363, LOC119325643, LOC119359540, TRIDC7AG056650, LOC119311534, TRIDC1AG053750, LOC119363033, TRIDC7BG035620, TRIDC5AG051640, TRIDC4AG028390, TRIDC6AG041990, TRIDC1AG000010, TRIDC6AG053950, TRIDC4BG031510, TRIDC2BG061420, TRIDC1AG018130, TRIDC5BG040590, TRIDC6BG059240, TRIDC5AG033060, TRIDC1BG006460, TRIDC2AG044110, TRIDC6BG048850, TRIDC6BG040430,
LOC119321931, TRIDC4AG053220, TRIDC1AG059720, LOC119308436, LOC119293524, TRIDC4AG034400, TRIDC3AG021740, LOC119304163, TRIDC6AG018600, LOC119293499, TRIDC6AG046900, TRIDC2AG021930, TRIDC6BG050740, LOC119276003, LOC119299006, TRIDC2BG068380, TRIDC7AG026490, LOC119289495, TRIDC3BG000440, TRIDC4BG041770, TRIDC3AG068540, TRIDC1BG037970, LOC119294976, LOC119339678, TRIDC5AG052680,
LOC119307639, LOC119280940, LOC119340263, TRIDC1BG027920, TRIDC3AG062320, LOC119309186, TRIDC2AG011910, TRIDC6BG021530, TRIDC5AG030510, TRIDC7BG015280, TRIDC6AG053120, TRIDC7AG073070, LOC119316973, TRIDC1AG028800, TRIDC3BG042140, LOC119354039, LOC119337879, TRIDC2AG009100, LOC119310204, TRIDC7BG024680, LOC119307604, TRIDC6AG007040, LOC119308416, LOC119301273, LOC119340148,
LOC119348937, TRIDC7AG025480, TRIDC5AG016760, TRIDC7BG041270, TRIDC1AG023900, TRIDC1AG040840, TRIDC1AG005190, LOC119289542, TRIDC5AG024620, LOC119300575, TRIDC3BG038430, LOC119364765, LOC119311498, TRIDC7AG072430, TRIDC4BG042970, LOC119297455, LOC119300051, TRIDC2BG051840, TRIDC1AG008490, LOC119363189, LOC119328439, TRIDC4BG018040, LOC119364141, TRIDC1BG061540, LOC119353456,
TRIDC6AG043900, TRIDC7AG056000, TRIDC2BG029070, LOC119267970, LOC119298414, TRIDC7AG043940, TRIDC7AG015360, LOC119337184, TRIDC2BG048100, TRIDC7BG066980, LOC119363051, LOC119286623, TRIDC3AG040840, TRIDC4BG058260, TRIDC3AG061340-88693, LOC119288821, LOC119292054, LOC119294640, TRIDC3AG032470, LOC119356484, TRIDC4AG045710, LOC119311961, TRIDC4AG009400, LOC119284985, LOC119307285,
LOC119321726, LOC119323057, LOC119363026, TRIDC6AG001530, TRIDC7BG052180, LOC119307695, TRIDC4BG018060, LOC119280957, TRIDC6AG041950, LOC119284939, LOC119365052, TRIDC7BG016130, LOC119318819, TRIDC7AG071820, LOC119276813, LOC119368943, TRIDC6AG053880, TRIDC7AG009440, TRIDC2AG011250, TRIDC3AG033300, TRIDC6BG043720, LOC119320098, TRIDC4BG028950, LOC119284727, TRIDC1BG049260,
TRIDC3BG010910, LOC119337551, TRIDC5AG036270, TRIDC7BG008520, LOC119356285, TRIDC2AG073720, LOC119295999, TRIDC5AG039140, TRIDC7BG007460, TRIDC6BG017880, TRIDC1AG061610, LOC119285202, TRIDC7AG072790, TRIDC5AG046050, LOC119355385, LOC119335774, LOC119267998, LOC119320184, TRIDC4BG049200, LOC119364506, LOC119349286, TRIDC1AG041460, LOC119315252, TRIDC1BG062620, TRIDC4BG061050,
TRIDC3BG008420, LOC119298055, TRIDC2BG085950, TRIDC5AG015560, TRIDC5BG072120, TRIDC1AG013170, TRIDC1AG044920, LOC119331222, TRIDC1AG015260, LOC119286981, LOC119287202, LOC119294910, TRIDC6BG067080, TRIDC7BG013970, TRIDC2AG045600, LOC119274601, TRIDC5BG053690, LOC119303893, TRIDC6BG060640, TRIDC2BG082780, TRIDC3AG061280, LOC119307448, TRIDC4BG060880, LOC119353997, TRIDC3BG031170,
LOC119300909, TRIDC4BG055600, TRIDC6BG041470, TRIDC7BG017910, TRIDC5BG045360, LOC119336909, TRIDC2AG079190, TRIDC4BG061070, TRIDC7AG065680, TRIDC1AG049610, TRIDC5AG048990, TRIDC3BG048990, LOC119289533, TRIDC5AG024110, TRIDC4BG001310, LOC119311352, TRIDC2BG086020, TRIDC6BG052230, LOC119268330, TRIDC3BG049040, TRIDC2BG052850, TRIDC6AG003130, TRIDC2BG055380, LOC119345140, LOC119277295,
TRIDC2AG059930, TRIDC7BG028710, TRIDC6BG051820, LOC119275543, TRIDC4BG013090, TRIDC3AG056320, TRIDC6AG059390, TRIDC5BG058290, LOC119267095, TRIDC3AG043990, TRIDC4AG048720, LOC119287665, TRIDC1AG051700, TRIDC1AG027800, LOC119324265, TRIDC1BG052520, LOC119285149, LOC119330010, LOC119321851, TRIDC5BG021990, LOC119355568, TRIDC2AG056850, LOC119278195, LOC119316373, TRIDC3BG060570,
TRIDC1AG047600, TRIDC6BG046380, LOC119318307, TRIDC2AG071900, TRIDC5BG018010, TRIDC4BG019590, TRIDC6AG018200, TRIDC4BG037440, LOC119308133, LOC119338290, LOC119317446, LOC119353097, TRIDC5BG022160, LOC119271164, TRIDC4AG044650, LOC119270540, TRIDC3BG062990, LOC119325834, LOC119279714, LOC119338470, TRIDC3AG047350, TRIDC5AG039860, TRIDC3AG010990, TRIDC5AG054980, TRIDC2BG058690,
TRIDC2BG073900, TRIDC3BG018020, LOC119340992, LOC119308330, LOC119306536, TRIDC1AG052700, TRIDC3AG064550, TRIDC1BG038500, LOC119298923, LOC119331821, LOC119338652, TRIDC1BG070590, LOC119354497, LOC119293898, LOC119320463, LOC119304275, TRIDC7BG070020, TRIDC2BG020330, TRIDC3BG058440, TRIDC2BG060870, TRIDC2BG089260, LOC119280834, TRIDC6BG048390, TRIDC5BG038900, LOC119368032,
LOC119323283, TRIDC3AG059850, LOC119306612, TRIDC2BG067680, TRIDC1BG019020, TRIDC1AG036610, TRIDC4AG061260, LOC119285074, TRIDC3BG035060, TRIDC7AG015940, LOC119346889, TRIDC5BG037970, LOC119269795, LOC119364700, TRIDC1AG034830, TRIDC5AG075750, TRIDC5AG017920, LOC119330559, LOC119321885, TRIDC3BG060730, LOC119318845, LOC119295528, TRIDC3AG061490, LOC119297707, TRIDC2AG059890,
TRIDC5BG082200, TRIDC5BG046390, TRIDC3BG026490, LOC119305809, LOC119319656, LOC119341820, LOC119307576

Organelle machinery (257):
TRIDC6BG003210, LOC119352700, TRIDC6BG002820, LOC119294309, TRIDC6BG007530, TRIDC2AG063220, TRIDC6AG003950, LOC119319291, TRIDC6BG005600, TRIDC5AG027540, TRIDC4AG036950, TRIDC1AG037750, TRIDC6BG005530, TRIDC4BG037390, TRIDC2BG015320, TRIDC6BG005410, TRIDC6BG007920, TRIDC6BG005350, TRIDC6AG041530, TRIDC2BG058160, TRIDC1AG060850, TRIDC6BG053480, TRIDC6AG006950, LOC119277123, LOC119294683,
LOC119314249, TRIDC4AG013000, LOC119362925, TRIDC4AG037920, LOC119340763, TRIDC2BG039750, TRIDC6AG004560, LOC119353331, TRIDC6AG001890, LOC119305763, TRIDC6AG008150, TRIDC3AG037900, LOC119269134, TRIDC6BG002690, TRIDC5BG057220, TRIDC1AG022040, TRIDC7BG057980, TRIDC6AG001980, TRIDC6AG003900, LOC119287250, TRIDC4AG058230, TRIDC6BG002790, TRIDC6AG045880, TRIDC4AG003310, TRIDC5AG053130,
TRIDC3AG008700, TRIDC3AG056120, TRIDC2BG010510, LOC119311706, TRIDC1BG043940, TRIDC2BG015270, TRIDC6AG003820, TRIDC6BG005650, TRIDC6AG045860, TRIDC6AG001730, TRIDC1BG050480, LOC119323515, TRIDC6BG005570, TRIDC4AG058190, TRIDC6BG010680, LOC119330541, TRIDC5BG005380, TRIDC6BG010520, TRIDC1BG072070, TRIDC5BG026190, TRIDC1AG031420, TRIDC1AG030040, TRIDC6BG002650, LOC119309275, TRIDC6BG002260,
TRIDC6AG001710, TRIDC2AG068810, TRIDC1BG005530, TRIDC6AG001870, LOC119341944, TRIDC4BG012580, TRIDC6AG003720, TRIDC1BG052880, LOC119287515, TRIDC6BG002710, TRIDC6BG005640, LOC119324602, TRIDC6BG003450, TRIDC6AG004280, TRIDC6BG010260, TRIDC6BG012050, LOC119339429, TRIDC6BG002490, LOC119324393, TRIDC7BG013110, TRIDC5BG074740, TRIDC2BG074470, TRIDC2BG067190, TRIDC6BG005390, LOC119340377,
TRIDC6BG011610, TRIDC6BG010350, TRIDC6BG063190, TRIDC2BG015280, LOC119333952, TRIDC6BG006380, TRIDC6AG002380, LOC119316475, TRIDC6BG004420, TRIDC6AG003700, TRIDC7AG064160, TRIDC6AG030840, TRIDC7AG031660, LOC119295070, TRIDC6BG002440, LOC119307558, TRIDC1BG036880, TRIDC6BG063200, TRIDC6BG002460, TRIDC2AG055370, TRIDC3AG070570, TRIDC1BG069340, LOC119276611, TRIDC5AG068030, TRIDC7AG022770,
LOC119268720, TRIDC5AG009850, TRIDC6AG002930, TRIDC4BG028210, TRIDC6AG001680, TRIDC6AG002340, TRIDC6BG053490, TRIDC6AG002000, LOC119328436, TRIDC3AG068790, TRIDC4AG022580, TRIDC5AG069380, TRIDC6BG003190, TRIDC6AG004170, TRIDC6BG002970, TRIDC6AG045870, TRIDC6BG010300, TRIDC1BG042970, TRIDC6BG003170, TRIDC5AG063680, TRIDC3BG075020, TRIDC7AG015800, TRIDC7AG025370, TRIDC4AG058210, TRIDC6BG002740,
TRIDC6BG002400, TRIDC6AG054900, TRIDC2BG074270, TRIDC3BG062790, TRIDC6BG005370, TRIDC6AG002070, TRIDC6BG002600, TRIDC4BG048250, TRIDC1AG038650, TRIDC6BG002420, TRIDC6BG005330, TRIDC1BG073990, LOC119349801, TRIDC6AG001660, TRIDC6AG003710, LOC119332256, TRIDC7BG004900, TRIDC6AG001650, TRIDC7BG015680, TRIDC1BG042980, TRIDC2BG073240, TRIDC3BG078100, LOC119312722, TRIDC6BG002430, TRIDC7AG032100,
TRIDC6BG064230, TRIDC6AG002370, TRIDC5AG069280, TRIDC2AG035750, LOC119300967, TRIDC6BG013870, TRIDC3BG075680, TRIDC4BG026120, TRIDC7BG013130, LOC119318188, TRIDC6AG002190, TRIDC6BG002980, TRIDC3BG011810, LOC119340096, TRIDC1AG046730, TRIDC1BG043330, TRIDC6AG005200, TRIDC7AG033210, LOC119325021, TRIDC6BG048450, LOC119325330, TRIDC6BG002510, TRIDC2AG024220, TRIDC6AG001960, TRIDC6AG002500,
TRIDC6AG033210, LOC119341306, TRIDC6BG002770, LOC119317521, TRIDC6BG002590, TRIDC6BG003420, TRIDC6BG002560, TRIDC1AG012000, TRIDC5AG037910, TRIDC5BG040360, LOC119325751, TRIDC6AG002130, TRIDC1AG064480, TRIDC7AG029630, LOC119352245, TRIDC6AG045840, TRIDC6AG029030, TRIDC7AG022900, TRIDC6AG001940, TRIDC6BG010270, LOC119276653, TRIDC7AG022840, TRIDC7BG030350, TRIDC5BG028930, TRIDC2BG080410,
TRIDC7AG022780, TRIDC6BG002900, TRIDC6AG002180, TRIDC6AG001640, TRIDC1AG062830, TRIDC6BG003100, TRIDC6BG007520, TRIDC6AG003860, TRIDC6BG014980, TRIDC6BG002940, TRIDC1AG019760, TRIDC6BG010340, LOC119363194, TRIDC3BG077980, TRIDC1BG026070, TRIDC6AG001760, LOC119322123, TRIDC2BG015300, TRIDC6BG003130, LOC119362397, LOC119312243, TRIDC1BG072150, TRIDC6BG002380, TRIDC6BG005400, TRIDC5BG073840,
TRIDC4BG016010, TRIDC6BG003200, LOC119312585, TRIDC6BG002570, LOC119337269, TRIDC5BG083300, LOC119278726

MapMan bin: RNA biosynthesis
Identifier: 15
Child terms with annotated genes: RNA biosynthesis > DNA-dependent RNA polymerase (Pol) complexes (80); RNA biosynthesis > RNA polymerase I-dependent transcription (20); RNA biosynthesis > RNA polymerase II-dependent transcription (346); RNA biosynthesis > RNA polymerase III-dependent transcription (46); RNA biosynthesis > transcriptional regulation (3182); RNA biosynthesis > organelle machinery (257)
